# Lipid metabolism > galactolipid and sulfolipid biosynthesis > digalactosyldiacylglycerol synthase (DGD)

Organism: Erigeron canadensis
Source: MapMan bin assignment (PLAZA 5.0)

Genes assigned to this bin (2):
- ECA236G4033
- ECA248G3162

Identifier: 5.3.3
Parent bin: Lipid metabolism > galactolipid and sulfolipid biosynthesis
